Bacterial secretion system - Pseudomonas coronafaciens pv. oryzae
KEGG pathway pcof03070
Organism: Pseudomonas coronafaciens pv. oryzae (Prokaryotes > Bacteria > other Gammaproteobacteria > Pseudomonas)
Genes are placed on KEGG's reference pathway by orthology. The organism may not use every step.
Class: Environmental Information Processing > Membrane transport

[Genes]
- POR16_02405: TolC family outer membrane protein [K12340]
- POR16_13745: TolC family outer membrane protein [K12340]
- POR16_14210: TolC family outer membrane protein [K12340]
- POR16_13735: HlyD family type I secretion periplasmic adaptor subunit [K11003]
- POR16_14200: HlyD family type I secretion periplasmic adaptor subunit [K11003]
- POR16_13740: type I secretion system permease/ATPase [K11004]
- POR16_14205: type I secretion system permease/ATPase [K11004]
- POR16_11315: hypothetical protein [K04056]
- POR16_18165: type III secretion protein [K04056]
- POR16_18215: EscC/YscC/HrcC family type III secretion system outer membrane ring protein [K03219]
- POR16_18145: YopN family type III secretion system gatekeeper subunit [K04058]
- POR16_11295: EscJ/YscJ/HrcJ family type III secretion inner membrane ring protein [K03222]
- POR16_18240: EscJ/YscJ/HrcJ family type III secretion inner membrane ring protein [K03222]
- POR16_11325: EscR/YscR/HrcR family type III secretion system export apparatus protein [K03226]
- POR16_18185: EscR/YscR/HrcR family type III secretion system export apparatus protein [K03226]
- POR16_11330: EscS/YscS/HrcS family type III secretion system export apparatus protein [K03227]
- POR16_18190: EscS/YscS/HrcS family type III secretion system export apparatus protein [K03227]
- POR16_11335: EscT/YscT/HrcT family type III secretion system export apparatus protein [K03228]
- POR16_18195: EscT/YscT/HrcT family type III secretion system export apparatus protein [K03228]
- POR16_11340: translocation protein in type III secretion system, RhcU [K03229]
- POR16_18200: EscU/YscU/HrcU family type III secretion system export apparatus switch protein [K03229]
- POR16_11260: EscV/YscV/HrcV family type III secretion system export apparatus protein [K03230]
- POR16_18150: EscV/YscV/HrcV family type III secretion system export apparatus protein [K03230]
- POR16_11310: FliI/YscN family ATPase [K03224; EC 7.4.2.8]
- POR16_18160: FliI/YscN family ATPase [K03224; EC 7.4.2.8]
- POR16_11320: YscQ/HrcQ family type III secretion apparatus protein [K03225]
- POR16_18175: type III secretion system protein [K03225]
- POR16_18180: type III secretion system protein [K03225]
- POR16_11305: HrpE/YscL family type III secretion apparatus protein [K03223]
- POR16_18230: HrpE/YscL family type III secretion apparatus protein [K03223]
- gspD (POR16_14040): type II secretion system protein GspD [K02453]
- gspF (POR16_14085): type II secretion system protein GspF [K02455]
- gspG (POR16_14080): type II secretion system protein GspG [K02456]
- POR16_14075: prepilin-type N-terminal cleavage/methylation domain-containing protein [K02457]
- POR16_14070: prepilin-type N-terminal cleavage/methylation domain-containing protein [K02458]
- POR16_14065: prepilin-type N-terminal cleavage/methylation domain-containing protein [K02459]
- POR16_14060: general secretion pathway protein GspK [K02460]
- POR16_14055: general secretion pathway protein GspL [K02461]
- POR16_14050: general secretion pathway protein GspM [K02462]
- POR16_00905: type II/IV secretion system protein [K02454; EC 7.4.2.8]
- gspE (POR16_14090): type II secretion system protein GspE [K02454; EC 7.4.2.8]
- secD (POR16_18090): protein translocase subunit SecD [K03072]
- secF (POR16_18085): protein translocase subunit SecF [K03074]
- secE (POR16_22110): preprotein translocase subunit SecE [K03073]
- secG (POR16_04435): preprotein translocase subunit SecG [K03075]
- secY (POR16_21945): preprotein translocase subunit SecY [K03076]
- yajC (POR16_18095): preprotein translocase subunit YajC [K03210]
- yidC (POR16_25390): membrane protein insertase YidC [K03217]
- secA (POR16_04890): preprotein translocase subunit SecA [K03070; EC 7.4.2.8]
- ftsY (POR16_23370): signal recognition particle-docking protein FtsY [K03110]
- secB (POR16_24005): protein-export chaperone SecB [K03071]
- POR16_17815: signal recognition particle protein [K03106; EC 3.6.5.4]
- POR16_01605: twin-arginine translocase TatA/TatE family subunit [K03116]
- tatB (POR16_01600): Sec-independent protein translocase subunit TatB [K03117]
- tatC (POR16_01595): twin-arginine translocase subunit TatC [K03118]
- POR16_25975: transglycosylase SLT domain-containing protein [K03194]
- virB5 (POR16_25995): P-type DNA transfer protein VirB5 [K03200]
- POR16_26020: conjugal transfer protein [K03204]
- POR16_26005: conjugal transfer protein [K03201]
- POR16_26015: conjugal transfer protein [K03203]
- POR16_26025: conjugal transfer protein [K03195]
- POR16_25990: conjugal transfer protein [K03199; EC 7.4.2.8]
- virB11 (POR16_26030): P-type DNA transfer ATPase VirB11 [K03196; EC 7.4.2.8]
- POR16_26045: TraM recognition domain-containing protein [K03205; EC 7.4.2.8]
- POR16_03100: type IV secretion protein Rhs [K11904]
- tssI (POR16_04990): type VI secretion system tip protein VgrG [K11904]
- tssI (POR16_11015): type VI secretion system tip protein VgrG [K11904]
- tssI (POR16_13575): type VI secretion system tip protein VgrG [K11904]
- tssI (POR16_21210): type VI secretion system tip protein VgrG [K11904]
- tssI (POR16_24450): type VI secretion system tip protein VgrG [K11904]
- tssI (POR16_24500): type VI secretion system tip protein VgrG [K11904]
- hcp (POR16_04250): type VI secretion system tube protein Hcp [K11903]
- hcp (POR16_11020): type VI secretion system tube protein Hcp [K11903]
- hcp (POR16_18115): type VI secretion system tube protein Hcp [K11903]
- hcp (POR16_20655): type VI secretion system tube protein Hcp [K11903]
- hcp (POR16_22285): type VI secretion system tube protein Hcp [K11903]
- hcp (POR16_24400): type VI secretion system tube protein Hcp [K11903]
- tssJ (POR16_11070): type VI secretion system lipoprotein TssJ [K11906]
- tssJ (POR16_24370): type VI secretion system lipoprotein TssJ [K11906]
- tssM (POR16_11085): type VI secretion system membrane subunit TssM [K11891]
- POR16_24385: ImcF-like family protein [K11891]
- tssM (POR16_24395): type VI secretion system membrane subunit TssM [K11891]
- POR16_11080: DotU family type IV/VI secretion system protein [K11892]
- POR16_24380: DotU family type IV/VI secretion system protein [K11892]
- tssH (POR16_11055): type VI secretion system ATPase TssH [K11907]
- tssH (POR16_24365): type VI secretion system ATPase TssH [K11907]
